Peptidoglycan biosynthesis - Chryseobacterium balustinum
KEGG pathway cbp00550
Organism: Chryseobacterium balustinum (Prokaryotes > Bacteria > Bacteroidota > Chryseobacterium)
Genes are placed on KEGG's reference pathway by orthology. The organism may not use every step.
Only part of this genome's gene assignments is listed here.
Class: Metabolism > Glycan biosynthesis and metabolism

Reactions:
UDP-N-acetyl-alpha-D-glucosamine => UDP-N-acetyl-3-(1-carboxyvinyl)-D-glucosamine. Phosphoenolpyruvate + UDP-N-acetyl-alpha-D-glucosamine <=> UDP-N-acetyl-3-(1-carboxyvinyl)-D-glucosamine + Orthophosphate (R00660, EC 2.5.1.7). Catalysed by UDP-N-acetylglucosamine 1-carboxyvinyltransferase: murA (EB354_01165).
UDP-N-acetyl-3-(1-carboxyvinyl)-D-glucosamine => UDP-N-acetylmuramate. UDP-N-acetylmuramate + NAD+ <=> UDP-N-acetyl-3-(1-carboxyvinyl)-D-glucosamine + NADH + H+ (R03191, EC 1.3.1.98). Catalysed by UDP-N-acetylmuramate dehydrogenase: EB354_01115.
UDP-N-acetylmuramate => UDP-N-acetylmuramoyl-L-alanine. ATP + UDP-N-acetylmuramate + L-Alanine <=> ADP + Orthophosphate + UDP-N-acetylmuramoyl-L-alanine (R03193, EC 6.3.2.8). Catalysed by UDP-N-acetylmuramate--alanine ligase: EB354_20420.
UDP-N-acetylmuramoyl-L-alanine => UDP-N-acetylmuramoyl-L-alanyl-D-glutamate. ATP + UDP-N-acetylmuramoyl-L-alanine + D-Glutamate <=> ADP + Orthophosphate + UDP-N-acetylmuramoyl-L-alanyl-D-glutamate (R02783, EC 6.3.2.9). Catalysed by UDP-N-acetylmuramoylalanine--D-glutamate ligase: murD (EB354_20405).
UDP-N-acetylmuramoyl-L-alanyl-gamma-D-glutamyl-L-lysine + D-Alanyl-D-alanine => UDPMurNAc(oyl-L-Ala-D-gamma-Glu-L-Lys-D-Ala-D-Ala). ATP + UDP-N-acetylmuramoyl-L-alanyl-gamma-D-glutamyl-L-lysine + D-Alanyl-D-alanine <=> ADP + Orthophosphate + UDPMurNAc(oyl-L-Ala-D-gamma-Glu-L-Lys-D-Ala-D-Ala) (R04573, EC 6.3.2.10). Catalysed by Alr-MurF fusion protein: EB354_20045; UDP-N-acetylmuramoyl-tripeptide--D-alanyl-D-alanine ligase: murF (EB354_14655).
UDPMurNAc(oyl-L-Ala-D-gamma-Glu-L-Lys-D-Ala-D-Ala) + di-trans,poly-cis-Undecaprenyl phosphate => MurAc(oyl-L-Ala-D-gamma-Glu-L-Lys-D-Ala-D-Ala)-diphospho-undecaprenol. UDPMurNAc(oyl-L-Ala-D-gamma-Glu-L-Lys-D-Ala-D-Ala) + di-trans,poly-cis-Undecaprenyl phosphate <=> UMP + MurAc(oyl-L-Ala-D-gamma-Glu-L-Lys-D-Ala-D-Ala)-diphospho-undecaprenol (R05629, EC 2.7.8.13). Catalysed by phospho-N-acetylmuramoyl-pentapeptide-transferase: EB354_20400.
MurAc(oyl-L-Ala-D-gamma-Glu-L-Lys-D-Ala-D-Ala)-diphospho-undecaprenol => Undecaprenyl-diphospho-N-acetylmuramoyl-(N-acetylglucosamine)-L-alanyl-gamma-D-glutamyl-L-lysyl-D-alanyl-D-alanine. MurAc(oyl-L-Ala-D-gamma-Glu-L-Lys-D-Ala-D-Ala)-diphospho-undecaprenol + UDP-N-acetyl-alpha-D-glucosamine <=> Undecaprenyl-diphospho-N-acetylmuramoyl-(N-acetylglucosamine)-L-alanyl-gamma-D-glutamyl-L-lysyl-D-alanyl-D-alanine + UDP (R05662, EC 2.4.1.227). Catalysed by UDP-N-acetylglucosamine--N-acetylmuramyl-(pentapeptide) pyrophosphoryl-undecaprenol N-acetylglucosamine transferase: murG (EB354_20415).
UDP-N-acetylmuramoyl-L-alanyl-D-glutamate => UDP-N-acetylmuramoyl-L-alanyl-gamma-D-glutamyl-meso-2,6-diaminopimelate. ATP + UDP-N-acetylmuramoyl-L-alanyl-D-glutamate + meso-2,6-Diaminoheptanedioate <=> ADP + Orthophosphate + UDP-N-acetylmuramoyl-L-alanyl-gamma-D-glutamyl-meso-2,6-diaminopimelate (R02788, EC 6.3.2.13). Catalysed by UDP-N-acetylmuramoyl-L-alanyl-D-glutamate--2,6-diaminopimelate ligase: EB354_20395.
UDP-N-acetylmuramoyl-L-alanyl-gamma-D-glutamyl-meso-2,6-diaminopimelate + D-Alanyl-D-alanine => UDP-N-acetylmuramoyl-L-alanyl-D-glutamyl-6-carboxy-L-lysyl-D-alanyl-D-alanine. ATP + UDP-N-acetylmuramoyl-L-alanyl-gamma-D-glutamyl-meso-2,6-diaminopimelate + D-Alanyl-D-alanine <=> ADP + Orthophosphate + UDP-N-acetylmuramoyl-L-alanyl-D-glutamyl-6-carboxy-L-lysyl-D-alanyl-D-alanine (R04617, EC 6.3.2.10). Catalysed by Alr-MurF fusion protein: EB354_20045; UDP-N-acetylmuramoyl-tripeptide--D-alanyl-D-alanine ligase: murF.
UDP-N-acetylmuramoyl-L-alanyl-D-glutamyl-6-carboxy-L-lysyl-D-alanyl-D-alanine + di-trans,poly-cis-Undecaprenyl phosphate => Undecaprenyl-diphospho-N-acetylmuramoyl-L-alanyl-D-glutamyl-meso-2,6-diaminopimeloyl-D-alanyl-D-alanine. UDP-N-acetylmuramoyl-L-alanyl-D-glutamyl-6-carboxy-L-lysyl-D-alanyl-D-alanine + di-trans,poly-cis-Undecaprenyl phosphate <=> UMP + Undecaprenyl-diphospho-N-acetylmuramoyl-L-alanyl-D-glutamyl-meso-2,6-diaminopimeloyl-D-alanyl-D-alanine (R05630, EC 2.7.8.13). Catalysed by phospho-N-acetylmuramoyl-pentapeptide-transferase: EB354_20400.
Undecaprenyl-diphospho-N-acetylmuramoyl-L-alanyl-D-glutamyl-meso-2,6-diaminopimeloyl-D-alanyl-D-alanine => Undecaprenyl-diphospho-N-acetylmuramoyl-(N-acetylglucosamine)-L-alanyl-D-glutamyl-meso-2,6-diaminopimeloyl-D-alanyl-D-alanine. Undecaprenyl-diphospho-N-acetylmuramoyl-L-alanyl-D-glutamyl-meso-2,6-diaminopimeloyl-D-alanyl-D-alanine + UDP-N-acetyl-alpha-D-glucosamine <=> Undecaprenyl-diphospho-N-acetylmuramoyl-(N-acetylglucosamine)-L-alanyl-D-glutamyl-meso-2,6-diaminopimeloyl-D-alanyl-D-alanine + UDP (R05032, EC 2.4.1.227). Catalysed by UDP-N-acetylglucosamine--N-acetylmuramyl-(pentapeptide) pyrophosphoryl-undecaprenol N-acetylglucosamine transferase: murG.
UDP-N-acetyl-3-(1-carboxyvinyl)-D-glucosamine => UDP-N-acetylmuramate. UDP-N-acetylmuramate + NADP+ <=> UDP-N-acetyl-3-(1-carboxyvinyl)-D-glucosamine + NADPH + H+ (R03192, EC 1.3.1.98). Catalysed by UDP-N-acetylmuramate dehydrogenase: EB354_01115.
D-Alanine <=> D-Alanyl-D-alanine. ATP + 2 D-Alanine <=> ADP + Orthophosphate + D-Alanyl-D-alanine (R01150, EC 6.3.2.4). Catalysed by D-alanine-D-alanine ligase: EB354_17320.
di-trans,poly-cis-Undecaprenol => di-trans,poly-cis-Undecaprenyl phosphate. ATP + di-trans,poly-cis-Undecaprenol <=> ADP + di-trans,poly-cis-Undecaprenyl phosphate (R05626, EC 2.7.1.66). Catalysed by undecaprenol kinase: EB354_11795.
trans,trans-Farnesyl diphosphate => di-trans,poly-cis-Undecaprenyl diphosphate. trans,trans-Farnesyl diphosphate + 8 Isopentenyl diphosphate <=> di-trans,poly-cis-Undecaprenyl diphosphate + 8 Diphosphate (R06447, EC 2.5.1.31). Catalysed by undecaprenyl diphosphate synthase: uppS (EB354_21645).
di-trans,poly-cis-Undecaprenyl diphosphate => di-trans,poly-cis-Undecaprenyl phosphate. di-trans,poly-cis-Undecaprenyl diphosphate + H2O <=> di-trans,poly-cis-Undecaprenyl phosphate + Orthophosphate (R05627, EC 3.6.1.27). Catalysed by undecaprenyl-diphosphatase: EB354_12865; undecaprenyl-diphosphatase: EB354_09825.

Other genes on the map:
EB354_20390: PASTA domain-containing protein [K03587; EC 3.4.16.4]
EB354_20410: FtsW/RodA/SpoVE family cell cycle protein [K03588; EC 2.4.99.28]
EB354_05475: monofunctional biosynthetic peptidoglycan transglycosylase [K03814; EC 2.4.99.28]
EB354_19365: peptidoglycan glycosyltransferase [K05366; EC 2.4.99.28, 3.4.16.4]
EB354_19265: peptidoglycan glycosyltransferase [K05515; EC 3.4.16.4]
dacB (EB354_08285): D-alanyl-D-alanine carboxypeptidase/D-alanyl-D-alanine-endopeptidase [K07259; EC 3.4.16.4, 3.4.21.-]
dacB (EB354_12660): D-alanyl-D-alanine carboxypeptidase/D-alanyl-D-alanine-endopeptidase [K07259; EC 3.4.16.4, 3.4.21.-]
